Glycerophospholipid metabolism - Thiosulfatimonas sediminis
KEGG pathway tse00564
Organism: Thiosulfatimonas sediminis (Prokaryotes > Bacteria > other Gammaproteobacteria > Thiosulfatimonas)
The steps and any description are KEGG's general ones. This genome's genes are matched to them by orthology.
Class: Metabolism > Lipid metabolism

Phosphatidylethanolamine (PE) biosynthesis, PA => PS => PE (module M00093, complete in this genome):
1) Phosphatidate => CDP-diacylglycerol. CTP + Phosphatidate <=> Diphosphate + CDP-diacylglycerol (R01799, EC 2.7.7.41). Catalysed by phosphatidate cytidylyltransferase: cdsA (THMIRHAS_12700).
2) CDP-diacylglycerol => Phosphatidylserine. CDP-diacylglycerol + L-Serine <=> CMP + Phosphatidylserine (R01800, EC 2.7.8.8). Catalysed by CDP-diacylglycerol---serine O-phosphatidyltransferase: pssA (THMIRHAS_18710).
3) Phosphatidylserine => Phosphatidylethanolamine. Phosphatidylserine <=> Phosphatidylethanolamine + CO2 (R02055, EC 4.1.1.65). Catalysed by phosphatidylserine decarboxylase: THMIRHAS_11060.

Further reactions:
* Phosphatidylcholine => 1-Acyl-sn-glycero-3-phosphocholine. Phosphatidylcholine + H2O <=> 1-Acyl-sn-glycero-3-phosphocholine + Fatty acid (R01315, EC 3.1.1.4). Catalysed by phospholipase A1/A2: pldA (THMIRHAS_01280).
* Phosphatidylcholine => 2-Acyl-sn-glycero-3-phosphocholine. Phosphatidylcholine + H2O <=> 2-Acyl-sn-glycero-3-phosphocholine + Fatty acid (R01316, EC 3.1.1.32). Catalysed by phospholipase A1/A2: pldA.
* sn-Glycerol 3-phosphate <=> Glycerone phosphate. sn-Glycerol 3-phosphate + NAD+ <=> Glycerone phosphate + NADH + H+ (R00842, EC 1.1.1.94). Catalysed by glycerol-3-phosphate dehydrogenase (NAD(P)+): gpsA (THMIRHAS_23280).
* 1-Acyl-sn-glycerol 3-phosphate => Phosphatidate. Phosphatidate + CoA <=> 1-Acyl-sn-glycerol 3-phosphate + Acyl-CoA (R02241, EC 2.3.1.51). Catalysed by 1-acyl-sn-glycerol-3-phosphate acyltransferase: THMIRHAS_03540.
* sn-Glycerol 3-phosphate <=> Glycerone phosphate. sn-Glycerol 3-phosphate + NADP+ <=> Glycerone phosphate + NADPH + H+ (R00844, EC 1.1.1.94). Catalysed by glycerol-3-phosphate dehydrogenase (NAD(P)+): gpsA.
* sn-Glycerol 3-phosphate => 1-Acyl-sn-glycerol 3-phosphate. Acyl phosphate + sn-Glycerol 3-phosphate <=> 1-Acyl-sn-glycerol 3-phosphate + Orthophosphate (R12241, EC 2.3.1.275). Catalysed by acyl phosphate:glycerol-3-phosphate acyltransferase: plsY (THMIRHAS_21130).
* Phosphatidylserine => 2-Acyl-sn-glycero-3-phosphoserine. Phosphatidylserine + H2O <=> 2-Acyl-sn-glycero-3-phosphoserine + Fatty acid (R04034, EC 3.1.1.32). Catalysed by phospholipase A1/A2: pldA.
* Phosphatidylethanolamine => 1-Acyl-sn-glycero-3-phosphoethanolamine. Phosphatidylethanolamine + H2O <=> 1-Acyl-sn-glycero-3-phosphoethanolamine + Fatty acid (R02053, EC 3.1.1.4). Catalysed by phospholipase A1/A2: pldA.
* Phosphatidylethanolamine => 2-Acyl-sn-glycero-3-phosphoethanolamine. Phosphatidylethanolamine + H2O <=> 2-Acyl-sn-glycero-3-phosphoethanolamine + Fatty acid (R02054, EC 3.1.1.32). Catalysed by phospholipase A1/A2: pldA.
* 2-Acyl-sn-glycero-3-phosphoethanolamine => Phosphatidylethanolamine. Acyl-[acyl-carrier protein] + 2-Acyl-sn-glycero-3-phosphoethanolamine <=> Acyl-carrier protein + Phosphatidylethanolamine (R04864, EC 2.3.1.40). Catalysed by acyl-[acyl-carrier-protein]-phospholipid O-acyltransferase / long-chain-fatty-acid--[acyl-carrier-protein] ligase: THMIRHAS_00910.
* CDP-diacylglycerol => Phosphatidylglycerophosphate. CDP-diacylglycerol + sn-Glycerol 3-phosphate <=> CMP + Phosphatidylglycerophosphate (R01801, EC 2.7.8.5). Catalysed by CDP-diacylglycerol---glycerol-3-phosphate 3-phosphatidyltransferase: pgsA (THMIRHAS_12370).
* Phosphatidylglycerophosphate => Phosphatidylglycerol. Phosphatidylglycerophosphate + H2O <=> Phosphatidylglycerol + Orthophosphate (R02029, EC 3.1.3.27). Catalysed by phosphatidylglycerophosphatase A: pgpA (THMIRHAS_11100).

Modules complete in this genome:
* Phosphatidylethanolamine (PE) biosynthesis, PA => PS => PE (M00093)
